Organism: Homo sapiens

Predicted complexes listed under this subunit:
1. [this subunit], LEFTY1 [hu.MAP2, hu.MAP3]

Subunit: LEFTY2